# Lipid metabolism > glycerolipid metabolism > phosphatidylserine biosynthesis > CDP-diacylglycerol pathway

Organism: Physcomitrium patens
Source: MapMan bin assignment (MapMan store resource 542)

Lipid metabolism > glycerolipid metabolism > phosphatidylserine biosynthesis > CDP-diacylglycerol pathway > CDP-diacylglycerol phosphatidylserine synthase (1):
- pp3c14_1880v3.1

Identifier: 5.2.6.2
Parent bin: Lipid metabolism > glycerolipid metabolism > phosphatidylserine biosynthesis
Child terms with annotated genes: Lipid metabolism > glycerolipid metabolism > phosphatidylserine biosynthesis > CDP-diacylglycerol pathway > CDP-diacylglycerol phosphatidylserine synthase (1)
